Organism: Eucalyptus grandis
Source: MapMan bin assignment (MapMan 3, Phytozome 201)

Genes assigned to this bin (3):
- EUGRSUZ_B01630
- LOC104449593 (sterol 3-beta-glucosyltransferase UGT80B1)
- LOC104456924 (sterol 3-beta-glucosyltransferase UGT80A2)

MapMan bin: lipid metabolism > 'exotics' (steroids, squalene etc) > UDP-glucose:sterol glucosyltransferase
Identifier: 11.8.3
Parent bin: lipid metabolism > 'exotics'(steroids, squalene etc)
